Organism: Streptomyces ipomoeae 91-03. Proteins placed by automatic annotation (unreviewed entries).

Sub-pathway: (S)-tetrahydrodipicolinate from L-aspartate
Step 1 of 4: aspartate kinase (EC 2.7.2.4). Genes: STRIP9103_05380 (L1L2B1)
  L-aspartate + ATP = 4-phospho-L-aspartate + ADP [RHEA:23776]
Step 2 of 4: aspartate-semialdehyde dehydrogenase (EC 1.2.1.11). Genes: asd_2 (STRIP9103_03145, L1KJ25), asd_1 (STRIP9103_05381, L1L1Z3)
  L-aspartate 4-semialdehyde + phosphate + NADP(+) = 4-phospho-L-aspartate + NADPH + H(+) [RHEA:24284]
Step 3 of 4: 4-hydroxy-tetrahydrodipicolinate synthase (EC 4.3.3.7). Genes: dapA_2 (STRIP9103_02044, L1KP88), dapA_1 (STRIP9103_07244, L1KVK5), dapA_3 (STRIP9103_08033, L1L6D3)
  L-aspartate 4-semialdehyde + pyruvate = (2S,4S)-4-hydroxy-2,3,4,5-tetrahydrodipicolinate + H2O + H(+) [RHEA:34171]
Step 4 of 4: 4-hydroxy-tetrahydrodipicolinate reductase (EC 1.17.1.8). Genes: dapB (STRIP9103_07240, L1KPN8)
  (S)-2,3,4,5-tetrahydrodipicolinate + NAD(+) + H2O = (2S,4S)-4-hydroxy-2,3,4,5-tetrahydrodipicolinate + NADH + H(+) [RHEA:35323]
  (S)-2,3,4,5-tetrahydrodipicolinate + NADP(+) + H2O = (2S,4S)-4-hydroxy-2,3,4,5-tetrahydrodipicolinate + NADPH + H(+) [RHEA:35331]

Sub-pathway: LL-2,6-diaminopimelate from (S)-tetrahydrodipicolinate (succinylase route)
Step 1 of 3: 2,3,4,5-tetrahydropyridine-2,6-dicarboxylate N-succinyltransferase (EC 2.3.1.117). Genes: dapD (STRIP9103_02048, L1KUP6)
  (S)-2,3,4,5-tetrahydrodipicolinate + succinyl-CoA + H2O = (S)-2-succinylamino-6-oxoheptanedioate + CoA [RHEA:17325]

Sub-pathway: DL-2,6-diaminopimelate from LL-2,6-diaminopimelate
Step 1 of 1: diaminopimelate epimerase (EC 5.1.1.7). Genes: dapF (STRIP9103_07305, L1L2P8)
  (2S,6S)-2,6-diaminopimelate = meso-2,6-diaminopimelate [RHEA:15393]

Sub-pathway: L-lysine from DL-2,6-diaminopimelate
Step 1 of 1: diaminopimelate decarboxylase (EC 4.1.1.20). Genes: lysA (STRIP9103_06750, L1KSZ1)
  meso-2,6-diaminopimelate + H(+) = L-lysine + CO2 [RHEA:15101]

Pathway: L-lysine biosynthesis via DAP pathway (amino-acid biosynthesis) in Streptomyces ipomoeae 91-03.
